EMBL GEMs Pararhizobium antarcticum 59: PHAs Metabolism
Organism: Pararhizobium antarcticum 59
14 reactions and 1 gene.
The model file names no subsystems; reactions are grouped by the subsystem or pathway that their identifiers have in BiGG, VMH, KEGG or MetaCyc, so a group may be only a fragment of its pathway.

- CoA + C10:0-Medium-chain length Polyhydroxyalkanoate. => (R)-Hydroxydecanoyl-CoA + Medium-chain length Polyhydroxyalkanoate growing. in the cytosol. DPHAPC100, no gene assigned.
- (R)-Hydroxydecanoyl-CoA + Medium-chain length Polyhydroxyalkanoate growing. => CoA + C10:0-Medium-chain length Polyhydroxyalkanoate. in the cytosol. PHAPC100, encoded by WP_087149363.1.
- (R)-3-Hydroxydodecanoyl-CoA + Medium-chain length Polyhydroxyalkanoate growing. => CoA + C12:0-Medium-chain length Polyhydroxyalkanoate. in the cytosol. PHAPC120, encoded by WP_087149363.1.
- CoA + C12:0-Medium-chain length Polyhydroxyalkanoate. => (R)-3-Hydroxydodecanoyl-CoA + Medium-chain length Polyhydroxyalkanoate growing. in the cytosol. DPHAPC120, no gene assigned.
- (R)-Hydroxydodecanoyl-5-en-CoA + Medium-chain length Polyhydroxyalkanoate growing. => CoA + C12:1-Medium-chain length Polyhydroxyalkanoate. in the cytosol. PHAPC121, encoded by WP_087149363.1.
- CoA + C12:1-Medium-chain length Polyhydroxyalkanoate. => (R)-Hydroxydodecanoyl-5-en-CoA + Medium-chain length Polyhydroxyalkanoate growing. in the cytosol. DPHAPC121, no gene assigned.
- (R)-3-hydroxytetradecanoyl-coa + Medium-chain length Polyhydroxyalkanoate growing. => CoA + C14:0-Medium-chain length Polyhydroxyalkanoate. in the cytosol. PHAPC140, encoded by WP_087149363.1.
- CoA + C14:0-Medium-chain length Polyhydroxyalkanoate. => (R)-3-hydroxytetradecanoyl-coa + Medium-chain length Polyhydroxyalkanoate growing. in the cytosol. DPHAPC140, no gene assigned.
- (R)-3-hydroxy-cis-myristol-7-eoyl-CoA + Medium-chain length Polyhydroxyalkanoate growing. => CoA + C14:1-Medium-chain length Polyhydroxyalkanoate. in the cytosol. PHAPC141, encoded by WP_087149363.1.
- CoA + C14:1-Medium-chain length Polyhydroxyalkanoate. => (R)-3-hydroxy-cis-myristol-7-eoyl-CoA + Medium-chain length Polyhydroxyalkanoate growing. in the cytosol. DPHAPC141, no gene assigned.
- (R)-Hydroxyhexanoyl-CoA + Medium-chain length Polyhydroxyalkanoate growing. => CoA + C6:0-Medium-chain length Polyhydroxyalkanoate in the cytosol. PHAPC60, encoded by WP_087149363.1.
- CoA + C6:0-Medium-chain length Polyhydroxyalkanoate => (R)-Hydroxyhexanoyl-CoA + Medium-chain length Polyhydroxyalkanoate growing. in the cytosol. DPHAPC60, no gene assigned.
- (R)-Hydroxyoctanoyl-CoA + Medium-chain length Polyhydroxyalkanoate growing. => CoA + C8:0-Medium-chain length Polyhydroxyalkanoate. in the cytosol. PHAPC80, encoded by WP_087149363.1.
- CoA + C8:0-Medium-chain length Polyhydroxyalkanoate. => (R)-Hydroxyoctanoyl-CoA + Medium-chain length Polyhydroxyalkanoate growing. in the cytosol. DPHAPC80, no gene assigned.